Organism: Davidia involucrata
Source: MapMan bin assignment (PLAZA 5.0)

Receptor protein (2):
Dinv03470, Dinv03685

Receptor protein (1):
Dinv36781

MapMan bin: Phytohormone action > salicylic acid > perception and signal transduction
Identifier: 11.8.2
Parent bin: Phytohormone action > salicylic acid
Child terms with annotated genes: Phytohormone action > salicylic acid > perception and signal transduction > receptor protein (NPR3/4) (2); Phytohormone action > salicylic acid > perception and signal transduction > receptor protein (NPR1) (1)
